Treponema pallidum Japan295x

Carbohydrate-active enzymes of this genome, by CAZy family (locus or protein name [GenBank protein]).
Taxonomy ID: 160
Lineage: cellular organisms; Bacteria; Pseudomonadati; Spirochaetota; Spirochaetia; Treponematales; Treponemataceae; Treponema
Glycoside Hydrolases (GH) in 5 proteins; GlycosylTransferases (GT) in 5 proteins; Carbohydrate-Binding Modules (CBM) in 7 proteins

GH23 (1): KEB30_00210 [QUL45785.1]
GH23+CBM50+CBM50 (1): KEB30_03115 [QUL45399.1]
GH57 (2): KEB30_00760 [QUL45880.1]; KEB30_01780 [QUL46049.1]
GH63 (1): KEB30_04625 [QUL45659.1]
GT26 (1): KEB30_01410 [QUL45990.1]
GT28 (1): KEB30_02605 (MurG) [QUL46190.1]
GT51 (1): KEB30_03540 [QUL45469.1]
GT119 (2): KEB30_02485 (RodA) [QUL46173.1]; KEB30_01925 (FtsW) [QUL46074.1]
CBM50 (4): KEB30_00205 [QUL45784.1]; KEB30_01315 [QUL45976.1]; KEB30_00800 [QUL45888.1]; KEB30_03545 [QUL46252.1]
CBM50+CBM50 (2): KEB30_04305 [QUL45607.1]; KEB30_02200 [QUL46123.1]